Pathway: Glutathione metabolism - Actinomadura parvosata subsp. kistnae
KEGG pathway noa00480
Organism: Actinomadura parvosata subsp. kistnae (Prokaryotes > Bacteria > Actinomycetota > Nonomuraea)
Projected from a reference pathway through KEGG orthologs, so not all of it need apply to this organism.
Only part of this genome's gene assignments is listed here.
Class: Metabolism > Metabolism of other amino acids

[Reactions]
  L-Glutamate => gamma-L-Glutamyl-L-cysteine. ATP + L-Glutamate + L-Cysteine <=> ADP + Orthophosphate + gamma-L-Glutamyl-L-cysteine (R00894, EC 6.3.2.2). Catalysed by glutamate---cysteine ligase: BKM31_30910; glutamate---cysteine ligase / carboxylate-amine ligase: BKM31_06990, BKM31_10405, BKM31_33775.
  5-Oxoproline => L-Glutamate. ATP + 5-Oxoproline + 2 H2O <=> ADP + Orthophosphate + L-Glutamate (R00251, EC 3.5.2.9). Catalysed by 5-oxoprolinase (ATP-hydrolysing) subunit A: BKM31_58185.
  Glutathione => Glutathione disulfide. Hydrogen peroxide + 2 Glutathione <=> Glutathione disulfide + 2 H2O (R00274, EC 1.11.1.9). Catalysed by glutathione peroxidase: BKM31_01945.
  Glutathione => Cys-Gly + L-Glutamate. Glutathione + H2O <=> Cys-Gly + L-Glutamate (R00494, EC 3.4.19.13). Catalysed by gamma-glutamyltranspeptidase / glutathione hydrolase: BKM31_00125, BKM31_33765, BKM31_37990.
  Cys-Gly => Glycine + L-Cysteine. Cys-Gly + H2O <=> L-Cysteine + Glycine (R00899, EC 3.4.11.1, 3.4.11.2). Catalysed by leucyl aminopeptidase: BKM31_29120, BKM31_51935; aminopeptidase N: BKM31_57045.
  Glutathione + L-Amino acid => (5-L-Glutamyl)-L-amino acid + Cys-Gly. Glutathione + L-Amino acid <=> Cys-Gly + (5-L-Glutamyl)-L-amino acid (R01262, EC 2.3.2.2). Catalysed by gamma-glutamyltranspeptidase / glutathione hydrolase: BKM31_00125, BKM31_33765, BKM31_37990.
  R-S-Glutathione => R-S-Cysteinylglycine + L-Glutamate. R-S-Glutathione + H2O <=> R-S-Cysteinylglycine + L-Glutamate (R03916, EC 2.3.2.2). Catalysed by gamma-glutamyltranspeptidase / glutathione hydrolase: BKM31_00125, BKM31_33765, BKM31_37990.
  R-S-Cysteinylglycine => S-Substituted L-cysteine + Glycine. R-S-Cysteinylglycine + H2O <=> S-Substituted L-cysteine + Glycine (R04951, EC 3.4.11.1, 3.4.11.2). Catalysed by leucyl aminopeptidase: BKM31_29120, BKM31_51935; aminopeptidase N: BKM31_57045.
  NADP+ => NADPH. Isocitrate + NADP+ <=> 2-Oxoglutarate + CO2 + NADPH + H+ (R00267, EC 1.1.1.42). Catalysed by isocitrate dehydrogenase: BKM31_39780.
  NADP+ => NADPH. 6-Phospho-D-gluconate + NADP+ <=> D-Ribulose 5-phosphate + CO2 + NADPH + H+ (R01528, EC 1.1.1.44). Catalysed by 6-phosphogluconate dehydrogenase: BKM31_24405, BKM31_46015.
  NADP+ => NADPH. beta-D-Glucose 6-phosphate + NADP+ <=> D-Glucono-1,5-lactone 6-phosphate + NADPH + H+ (R02736, EC 1.1.1.363, 1.1.1.49). Catalysed by glucose-6-phosphate 1-dehydrogenase: BKM31_05515, BKM31_24825, BKM31_25970.
  L-Ornithine => Putrescine. L-Ornithine <=> Putrescine + CO2 (R00670, EC 4.1.1.17). Catalysed by ornithine decarboxylase: BKM31_13720.
